# Glycerolipid metabolism - Ficedula albicollis (collared flycatcher)
KEGG pathway fab00561
Organism: Ficedula albicollis (collared flycatcher) (Eukaryotes > Animals > Birds > Passeriformes)
Genes are placed on KEGG's reference pathway by orthology. The organism may not use every step.
Class: Metabolism > Lipid metabolism

Triacylglycerol biosynthesis (module M00089, complete in this genome):
(1) sn-Glycerol 3-phosphate => 1-Acyl-sn-glycerol 3-phosphate. sn-Glycerol 3-phosphate + Acyl-CoA <=> 1-Acyl-sn-glycerol 3-phosphate + CoA (R00851, EC 2.3.1.15). Catalysed by glycerol-3-phosphate O-acyltransferase 1/2: GPAT2 (101808492), GPAM (101809260); glycerol-3-phosphate O-acyltransferase 3/4: 101810291, AGPAT9 (101817598), GPAT4 (101821553).
(2) 1-Acyl-sn-glycerol 3-phosphate => Phosphatidate. Phosphatidate + CoA <=> 1-Acyl-sn-glycerol 3-phosphate + Acyl-CoA (R02241, EC 2.3.1.51). Catalysed by lysophosphatidate acyltransferase: AGPAT1 (101809630), 101813123, AGPAT2 (101813443), 101815252; lysocardiolipin and lysophospholipid acyltransferase: LCLAT1 (101817712); lysophospholipid acyltransferase 1/2: MBOAT1 (101815258), MBOAT2 (101819353); lysophosphatidic acid acyltransferase / lysophosphatidylinositol acyltransferase: AGPAT4 (101815650), AGPAT3 (101821566); lysophosphatidiate acyltransferase: AGPAT5 (101818899).
(3) Phosphatidate => 1,2-Diacyl-sn-glycerol. Phosphatidate + H2O <=> 1,2-Diacyl-sn-glycerol + Orthophosphate (R02239, EC 3.1.3.4). Catalysed by phospholipid phosphatase: PLPP1 (101805764), PLPP3 (101813170), PLPP2 (101819263); phosphatidate phosphatase LPIN: LPIN3 (101810499), LPIN1 (101818585), LPIN2 (101821514); diacylglycerol diphosphate phosphatase / phosphatidate phosphatase: PLPP5 (101806715), PLPP4 (101814030).
(4) 1,2-Diacyl-sn-glycerol => Triacylglycerol. Triacylglycerol + CoA <=> 1,2-Diacyl-sn-glycerol + Acyl-CoA (R02251, EC 2.3.1.20). Catalysed by diacylglycerol O-acyltransferase 2: DGAT2 (101810713), 101820931.

Acylglycerol degradation (module M00098, complete in this genome):
(1) Triacylglycerol => 1,2-Diacyl-sn-glycerol. Triacylglycerol + H2O <=> 1,2-Diacyl-sn-glycerol + Fatty acid (R02250, EC 3.1.1.3). Catalysed by bile salt-stimulated lipase: 101805944, 101806129, 101806839; pancreatic triacylglycerol lipase: PNLIPRP1 (101818055); pancreatic lipase-related protein 2: 101815995; pancreatic lipase-related protein 3: 101818244; patatin-like phospholipase domain-containing protein 2: PNPLA2 (101805858), 101820592; hepatic triacylglycerol lipase: LIPC (101814618); endothelial lipase: LIPG (101816220).
(2) 1,2-Diacyl-sn-glycerol => 1-Acylglycerol. 1,2-Diacyl-sn-glycerol + H2O <=> 1-Acylglycerol + Fatty acid (R02687, EC 3.1.1.3). Catalysed by bile salt-stimulated lipase: 101805944, 101806129, 101806839; pancreatic triacylglycerol lipase: PNLIPRP1; pancreatic lipase-related protein 2: 101815995; pancreatic lipase-related protein 3: 101818244; patatin-like phospholipase domain-containing protein 2: PNPLA2, 101820592; hepatic triacylglycerol lipase: LIPC; endothelial lipase: LIPG.
(3) 1-Acylglycerol => Glycerol. 1-Acylglycerol + H2O <=> Glycerol + Fatty acid (R01351, EC 3.1.1.23). Catalysed by acylglycerol lipase: MGLL (101810124).

Further reactions:
* Glycerol => sn-Glycerol 3-phosphate. ATP + Glycerol <=> ADP + sn-Glycerol 3-phosphate (R00847, EC 2.7.1.30). Catalysed by glycerol kinase: GK (101817766).
* 1-Acylglycerol => 1-Acyl-sn-glycerol 3-phosphate. ATP + 1-Acylglycerol <=> ADP + 1-Acyl-sn-glycerol 3-phosphate (R02757, EC 2.7.1.94). Catalysed by acylglycerol kinase: AGK (101813733).
* 1-Acylglycerol => 1,2-Diacyl-sn-glycerol. Acyl-CoA + 1-Acylglycerol <=> CoA + 1,2-Diacyl-sn-glycerol (R03755, EC 2.3.1.22). Catalysed by 2-acylglycerol O-acyltransferase 2: MOGAT2 (101810912); 2-acylglycerol O-acyltransferase 1: MOGAT1 (101815861); DGAT1/2-independent enzyme synthesizing storage lipids: 101811898, 101812496.
* 1,2-Diacyl-sn-glycerol => Phosphatidate. ATP + 1,2-Diacyl-sn-glycerol <=> ADP + Phosphatidate (R02240, EC 2.7.1.107). Catalysed by diacylglycerol kinase (ATP): DGKK (101806481), DGKZ (101807694), DGKQ (101809637), DGKI (101811751), DGKD (101813695), DGKG (101814363), DGKE (101819311), DGKH (101820513), DGKB (101821710).
* Digalactosyl-diacylglycerol => 1,2-Diacyl-3-beta-D-galactosyl-sn-glycerol. Digalactosyl-diacylglycerol + H2O <=> 1,2-Diacyl-3-beta-D-galactosyl-sn-glycerol + D-Galactose (R04470, EC 3.2.1.22). Catalysed by alpha-galactosidase: GLA (101807824).
* Triacylglycerol => Fatty acid + 1,2-Diacyl-sn-glycerol. Glycerol + Fatty acid <=> Triacylglycerol (R01350, EC 3.1.1.34). Catalysed by lipoprotein lipase: LPL (101814126).
* 1-Acylglycerol => 1,2-Diacyl-sn-glycerol. 2,3-Dehydroacyl-CoA + 1-Acylglycerol <=> CoA + 1,2-Diacyl-sn-glycerol (R03756, EC 2.3.1.22). Catalysed by 2-acylglycerol O-acyltransferase 2: MOGAT2; 2-acylglycerol O-acyltransferase 1: MOGAT1; DGAT1/2-independent enzyme synthesizing storage lipids: 101811898, 101812496.
* Glycerone => Glycerone phosphate. ATP + Glycerone <=> ADP + Glycerone phosphate (R01011, EC 2.7.1.29). Catalysed by triose/dihydroxyacetone kinase / FAD-AMP lyase (cyclizing): TKFC (101813291).
* Glycerol <=> D-Glyceraldehyde. Glycerol + NAD+ <=> D-Glyceraldehyde + NADH + H+ (R01036, EC 1.1.1.21). Catalysed by aldehyde reductase: 101816737, 101817845, 101818037, 101818225, 101818573.
* D-Glyceraldehyde <=> D-Glycerate. D-Glyceraldehyde + NAD+ + H2O <=> D-Glycerate + NADH + H+ (R01752, EC 1.2.1.3). Catalysed by aldehyde dehydrogenase (NAD+): ALDH2 (101806904), ALDH3A2 (101815875); aldehyde dehydrogenase family 9 member A1: ALDH9A1 (101805672); aldehyde dehydrogenase family 7 member A1: ALDH7A1 (101806923).
* D-Glycerate => 2-Phospho-D-glycerate. D-Glycerate + ATP <=> 2-Phospho-D-glycerate + ADP (R08572, EC 2.7.1.165). Catalysed by glycerate 2-kinase: GLYCTK (101811080).
* Glycerol <=> D-Glyceraldehyde. Glycerol + NADP+ <=> D-Glyceraldehyde + NADPH + H+ (R01041, EC 1.1.1.2, 1.1.1.21). Catalysed by alcohol dehydrogenase (NADP+): AKR1A1 (101814677); aldehyde reductase: 101816737, 101817845, 101818037, 101818225, 101818573.

Modules complete in this genome:
* Acylglycerol degradation (M00098)
* Triacylglycerol biosynthesis (M00089)
